Pathway: Methane metabolism - Bifidobacterium catenulatum subsp. kashiwanohense JCM 15439 = DSM 21854
KEGG pathway bks00680
Organism: Bifidobacterium catenulatum subsp. kashiwanohense JCM 15439 = DSM 21854 (Prokaryotes > Bacteria > Actinomycetota > Bifidobacterium)
Derived from the reference map by orthology, which does not show that the pathway is active here.
Class: Metabolism > Energy metabolism

Methane is metabolized principally by methanotrophs and methanogens in the global carbon cycle. Methanotrophs consume methane as the only source of carbon, while methanogens produce methane as a metabolic byproduct. Methylotrophs, which are microorganisms that can obtain energy for growth by oxidizing one-carbon compounds, such as methanol and methane, are situated between methanotrophs and methanogens. Methanogens can obtain energy for growth by converting a limited number of substrates to methane under anaerobic conditions. Three types of methanogenic pathways are known: CO2 to methane, methanol to methane, and acetate to methane. Methanogens use 2-mercaptoethanesulfonate (CoM; coenzyme M) as the terminal methyl carrier in methanogenesis and have four enzymes for CoM biosynthesis. Coenzyme B-Coenzyme M heterodisulfide reductase (Hdr), requiring for the final reaction steps of methanogenic pathway, is divided into two types: cytoplasmic HdrABC in most methanogens and membrane-bound HdrED in Methanosarcina species. In methanotrophs and methyltrophs methane is oxidized to form formaldehyde, which is at the diverging point for further oxidation to CO2 for energy source and assimilation for biosynthesis. There are three pathways that convert formaldehyde to C2 or C3 compounds: serine pathway, ribulose monophosphate pathway, and xylulose monophosphate pathway. The first two pathways are found in prokaryotes and the third is found in yeast. As a special case of methylotrophs, various amines can be used as carbon sources in trimethylamine metabolism.

Serine biosynthesis, glycerate-3P => serine (module M00020, complete in this genome)
1) 3-Phospho-D-glycerate => 3-Phosphonooxypyruvate. 3-Phospho-D-glycerate + NAD+ <=> 3-Phosphonooxypyruvate + NADH + H+ (R01513, EC 1.1.1.95). Catalysed by D-3-phosphoglycerate dehydrogenase / 2-oxoglutarate reductase: BBKW_1419.
2) 3-Phosphonooxypyruvate => O-Phospho-L-serine. O-Phospho-L-serine + 2-Oxoglutarate <=> 3-Phosphonooxypyruvate + L-Glutamate (R04173, EC 2.6.1.52). Catalysed by phosphoserine aminotransferase: BBKW_0416.
3) O-Phospho-L-serine => L-Serine. O-Phospho-L-serine + H2O <=> L-Serine + Orthophosphate (R00582, EC 3.1.3.3). Catalysed by phosphoserine phosphatase: BBKW_1036, BBKW_0610.

Further reactions
  Glycine => L-Serine. 5,10-Methylenetetrahydrofolate + Glycine + H2O <=> Tetrahydrofolate + L-Serine (R00945, EC 2.1.2.1). Catalysed by glycine hydroxymethyltransferase: BBKW_1130.
  2-Phospho-D-glycerate <=> Phosphoenolpyruvate. 2-Phospho-D-glycerate <=> Phosphoenolpyruvate + H2O (R00658, EC 4.2.1.11). Catalysed by enolase 1/2/3: BBKW_0740.
  Phosphoenolpyruvate => Oxaloacetate. Orthophosphate + Oxaloacetate <=> H2O + Phosphoenolpyruvate + CO2 (R00345, EC 4.1.1.31). Catalysed by phosphoenolpyruvate carboxylase: BBKW_0022.
  Acetate <=> Acetyl phosphate. ATP + Acetate <=> ADP + Acetyl phosphate (R00315, EC 2.7.2.1). Catalysed by acetate kinase: BBKW_0808.
  Acetyl phosphate <=> Acetyl-CoA. Acetyl-CoA + Orthophosphate <=> CoA + Acetyl phosphate (R00230, EC 2.3.1.8). Catalysed by phosphate acetyltransferase: BBKW_0807.
  Glycerone phosphate <=> D-Fructose 1,6-bisphosphate. D-Fructose 1,6-bisphosphate <=> Glycerone phosphate + D-Glyceraldehyde 3-phosphate (R01068, EC 4.1.2.13). Catalysed by fructose-bisphosphate aldolase, class II: BBKW_0067.
  L-Serine => 5,10-Methylenetetrahydromethanopterin. L-Serine + 5,6,7,8-Tetrahydromethanopterin <=> 5,10-Methylenetetrahydromethanopterin + Glycine + H2O (R09099, EC 2.1.2.1). Catalysed by glycine hydroxymethyltransferase: BBKW_1130.
  2-Phospho-D-glycerate <=> 3-Phospho-D-glycerate (R01518, EC 5.4.2.11). Catalysed by 2,3-bisphosphoglycerate-dependent phosphoglycerate mutase: BBKW_0411, BBKW_0924.

Compounds on the reference map, across all species
CO2; Pyruvate; Acetyl-CoA; Acetate; Oxaloacetate; Glycine; Glyoxylate; Formate; L-Serine; Formaldehyde; Phosphoenolpyruvate; L-Tyrosine; D-Fructose 6-phosphate; Tetrahydrofolate; Glycerone phosphate; D-Glyceraldehyde 3-phosphate; Methanol; 5,10-Methylenetetrahydrofolate; (S)-Malate; Hydroxypyruvate; Glycerone; 3-Phospho-D-glycerate; D-Ribulose 5-phosphate; Methylamine; Acetyl phosphate; D-Xylulose 5-phosphate; CO; D-Glycerate; 2-Oxoadipate; D-Fructose 1,6-bisphosphate; Tyramine; Dimethylamine; Trimethylamine; Sulfoacetaldehyde; 2-Phospho-D-glycerate; Methanofuran; Coenzyme F420; Formylmethanofuran; O-Phospho-L-serine; S-Formylglutathione; N-Methyl-L-glutamate; Reduced coenzyme F420; Trimethylamine N-oxide; 5,6,7,8-Tetrahydromethanopterin; 5-Formyl-5,6,7,8-tetrahydromethanopterin; Methane; 3-Phosphonooxypyruvate; Coenzyme M; 2-(Methylthio)ethanesulfonate; 5,10-Methenyltetrahydromethanopterin; L-Malyl-CoA; 5,10-Methylenetetrahydromethanopterin; 5-Methyl-5,6,7,8-tetrahydromethanopterin; Coenzyme B; 5-Amino-6-(1-D-ribitylamino)uracil; Coenzyme M 7-mercaptoheptanoylthreonine-phosphate heterodisulfide; 3-Sulfopyruvate; D-arabino-Hex-3-ulose 6-phosphate; (2R)-O-Phospho-3-sulfolactate; (2R)-3-Sulfolactate; S-(Hydroxymethyl)glutathione; (R)-(Homo)2-citrate; 2-Oxopimelate; 2-Oxosuberate; 7-Oxoheptanoic acid; 7-Mercaptoheptanoic acid; 7-Mercaptoheptanoylthreonine; (-)-threo-Iso(homo)2-citrate; (R)-(Homo)3-citrate; (-)-threo-Iso(homo)3-citrate; 5-Methyl-H4SPT; Tetrahydrosarcinapterin; Coenzyme F420-3; Coenzyme F420-1; Coenzyme F420-0; 7,8-Didemethyl-8-hydroxy-5-deazariboflavin; (2S)-Lactyl-2-diphospho-5'-guanosine; (2S)-2-Phospholactate; cis-(Homo)2-aconitate; cis-(Homo)3-aconitate; gamma-Glutamyltyramine; (5-Formylfuran-3-yl)methyl phosphate; [5-(Aminomethyl)furan-3-yl]methyl phosphate; [5-(Aminomethyl)furan-3-yl]methyl diphosphate; (4-{4-[2-(gamma-L-Glutamylamino)ethyl]phenoxymethyl}furan-2-yl)methanamine; 5-Amino-5-(4-hydroxybenzyl)-6-(D-ribitylimino)-5,6-dihydrouracil; Dehydro coenzyme F420-0; Enolpyruvoyl-2-diphospho-5'-guanosine

Modules complete in this genome
  Serine biosynthesis, glycerate-3P => serine (M00020)

Related pathways
  Glycolysis / Gluconeogenesis; Pentose phosphate pathway; Glycine, serine and threonine metabolism; Lysine biosynthesis; Glyoxylate and dicarboxylate metabolism; Other carbon fixation pathways; Riboflavin metabolism; Folate biosynthesis; Nitrogen metabolism; Sulfur metabolism
